Gut microbiome atlas model msp_1359: Phenylalanine, tyrosine and tryptophan biosynthesis
Organism: unclassified Clostridiales 2 (metagenomic species pangenome msp_1359)
13 reactions.
The model file names no subsystems; reactions are grouped by the subsystem or pathway that their identifiers have in BiGG, VMH, KEGG or MetaCyc, so a group may be only a fragment of its pathway.

1. L-Serine hydro-lyase (adding indoleglycerol-phosphate), EC 4.2.1.20
   L-Serine + indol => H2O + L-Tryptophan  (cytosol)

2. L-Arogenate hydro-lyase (decarboxylating), EC 4.2.1.51, 4.2.1.91
   H+ + Pretyrosine => H2O + CO2 + L-Phenylalanine  (cytosol)

3. Phosphoenolpyruvate:D-erythrose-4-phosphate, EC 2.5.1.54, 4.1.2.15
   H2O + Phosphoenolpyruvate + D-Erythrose4-phosphate => Phosphate + H+ + DAHP  (cytosol)

4. 2-Dehydro-3-deoxy-D-arabino-heptonate 7-phosphate phosphate-lyase, EC 4.2.3.4, 4.6.1.3
   DAHP => Phosphate + H+ + 5-Dehydroquinate  (cytosol)

5. 3-Dehydroquinate hydro-lyase, EC 4.2.1.10
   5-Dehydroquinate => H2O + 3-Dehydroshikimate  (cytosol)

6. Shikimate:NADP+ 5-oxidoreductase, EC 1.1.1.25, 1.1.1.282
   NADP + Shikimate <=> NADPH + H+ + 3-Dehydroshikimate  (cytosol)

7. (1S,2R)-1-C-(indol-3-yl)glycerol 3-phosphate, EC 4.1.2.8, 4.2.1.20
   Glyceraldehyde3-phosphate + indol => Indoleglycerol phosphate  (cytosol)

8. ATP:shikimate 3-phosphotransferase, EC 2.7.1.71
   ATP + Shikimate => ADP + 3-phosphoshikimate  (cytosol)

9. Phosphoenolpyruvate:3-phosphoshikimate, EC 2.5.1.19
   Phosphoenolpyruvate + 3-phosphoshikimate <=> Phosphate + H+ + 5-O--1-Carboxyvinyl-3-phosphoshikimate  (cytosol)

10. 5-O-(1-Carboxyvinyl)-3-phosphoshikimate phosphate-lyase, EC 4.2.3.5
   5-O--1-Carboxyvinyl-3-phosphoshikimate => Phosphate + H+ + Chorismate  (cytosol)

11. Chorismate pyruvatemutase, EC 5.4.99.5
   Chorismate => Prephenate  (cytosol)

12. Prephenate hydro-lyase (decarboxylating), EC 4.2.1.51, 4.2.1.91
   H+ + Prephenate => H2O + CO2 + Phenylpyruvate  (cytosol)

13. Prephenate:NAD+ oxidoreductase(decarboxylating), EC 1.3.1.12, 1.3.1.43, 1.3.1.52
   NAD + Prephenate => NADH + CO2 + p-hydroxyphenylpyruvate  (cytosol)